One subsystem of EMBL GEMs Oligotropha carboxidovorans OM5, a genome-scale metabolic model of Oligotropha carboxidovorans OM5: 7 reactions and 3 genes.
The model file names no subsystems; reactions are grouped by the subsystem or pathway that their identifiers have in BiGG, VMH, KEGG or MetaCyc, so a group may be only a fragment of its pathway.

1. Benzoate 1,2-dioxygenase, EC 1.14.12.10
   H+ + Nicotinamide adenine dinucleotide - reduced + O2 + Benzoate => Nicotinamide adenine dinucleotide + Cis-1,2-Dihydroxycyclohexa-3,5-diene-1-carboxylate  (cytosol)

2. 1,2-dihydrodihydroxybenzoate dehydrogenase, EC 1.3.1.25
   Nicotinamide adenine dinucleotide + Cis-1,2-Dihydroxycyclohexa-3,5-diene-1-carboxylate => CO2 + Nicotinamide adenine dinucleotide - reduced + Catechol  (cytosol)
   Genes: WP_012563457.1

3. Protocatechuate 3 4 dioxygenase, EC 1.13.11.3
   O2 + 3,4-Dihydroxybenzoate => 2 H+ + Cis,cis-Butadiene-1,2,4-tricarboxylate  (cytosol)

4. MUCCY kt, EC 5.5.1.2
   H+ + Cis,cis-Butadiene-1,2,4-tricarboxylate => 4-Carboxymuconolactone  (cytosol)

5. 4CMLCL kt, EC 4.1.1.44
   H+ + 4-Carboxymuconolactone => CO2 + 5-Oxo-4,5-dihydrofuran-2-acetate  (cytosol)
   Genes: WP_012562380.1

6. 3-oxoadipate enol-lactone hydrolase, EC 3.1.1.24
   H2O + 5-Oxo-4,5-dihydrofuran-2-acetate => H+ + 3-Oxoadipate  (cytosol)
   Genes: WP_012562644.1

7. 3-oxoadipate CoA-transferase, EC 2.8.3.6
   Succinyl-CoA + 3-Oxoadipate => 3-Oxoadipyl-CoA + Succinate  (cytosol)

Genes: WP_012562380.1, WP_012563457.1, WP_012562644.1

Subsystem: Aromatic Compounds Degradation, B Ketoadipate pathway